Organism: Colletotrichum orchidophilum. Proteins placed by automatic annotation (unreviewed entries).

Member: tetrahydrofolate synthase (EC 6.3.2.17). Genes: CORC01_13132 (A0A1G4AQY1), CORC01_13133 (A0A1G4AR54)
  (6S)-5,6,7,8-tetrahydrofolyl-(gamma-L-Glu)(n) + L-glutamate + ATP = (6S)-5,6,7,8-tetrahydrofolyl-(gamma-L-Glu)(n+1) + ADP + phosphate + H(+) [RHEA:10580]
Other members. Genes: CORC01_13839 (A0A1G4APA3)

Pathway: tetrahydrofolylpolyglutamate biosynthesis (cofactor biosynthesis) in Colletotrichum orchidophilum.
